# Protein modification > phosphorylation > protein serine/threonine phosphatase superfamily > PPM/PP2C Mn/Mg-dependent phosphatase families > clade H phosphatase

Organism: Eragrostis curvula
Source: MapMan bin assignment (PLAZA 5.0)

Genes assigned to this bin (10):
EJB05_10420, EJB05_51080, EJB05_06226, EJB05_06948, EJB05_37791, EJB05_51068, EJB05_21181, EJB05_06252, EJB05_43327, EJB05_51457

Identifier: 18.4.25.2.8
Parent bin: Protein modification > phosphorylation > protein serine/threonine phosphatase superfamily > PPM/PP2C Mn/Mg-dependent phosphatase families
